Glyoxylate Metabolism in Anditalea andensis LY1
Subsystem of EMBL GEMs Anditalea andensis LY1, a genome-scale metabolic model of Anditalea andensis LY1. It holds 4 reactions and 2 genes.
The model file names no subsystems; reactions are grouped by the subsystem or pathway that their identifiers have in BiGG, VMH, KEGG or MetaCyc, so a group may be only a fragment of its pathway.

- ATP + (R)-Glycerate -> 3-Phospho-D-glycerate + ADP + H+ in the cytosol. Glycerate kinase (EC 2.7.1.31), encoded by WP_035076923.1.
- Glyoxylate + H+ + NADH -> Glycolate + NAD+ in the cytosol. Glycolate dehydrogenase (NAD) (EC 1.1.1.79), encoded by WP_035072723.1.
- Glyoxylate + H+ + NADPH -> Glycolate + NADP+ in the cytosol. Glycolate dehydrogenase (NADP) (EC 1.1.1.79), encoded by WP_035072723.1.
- ATP + CoA + Oxalate -> AMP + Oxalyl-CoA + Diphosphate in the cytosol. OXACOAL (EC 6.2.1.8), no gene assigned.